L-arginine degradation via ADI pathway in Bailinhaonella thermotolerans

Class: Amino-acid degradation. Proteins placed by automatic annotation (unreviewed entries).

Sub-pathway: carbamoyl phosphate from L-arginine
Step 1 of 2: arginine deiminase (EC 3.5.3.6). Genes: arcA (D5H75_17565, A0A3A4AVA4), arcA (D5H75_20190, A0A3A4AVL5)
  L-arginine + H2O = L-citrulline + NH4(+) [RHEA:19597]
